Pathway: Novobiocin biosynthesis - Fretibacter rubidus
KEGG pathway frb00401
Organism: Fretibacter rubidus (Prokaryotes > Bacteria > Alphaproteobacteria > Fretibacter)
The steps and any description are KEGG's general ones. This genome's genes are matched to them by orthology.
Only part of this genome's gene assignments is listed here.
Class: Metabolism > Biosynthesis of other secondary metabolites

Reactions:
* L-Tyrosine <=> 3-(4-Hydroxyphenyl)pyruvate. L-Tyrosine + 2-Oxoglutarate <=> 3-(4-Hydroxyphenyl)pyruvate + L-Glutamate (R00734, EC 2.6.1.1, 2.6.1.9). Catalysed by aspartate aminotransferase: AB6B37_13425; histidinol-phosphate aminotransferase: hisC (AB6B37_06530).
